Organism: Acer truncatum
Source: MapMan bin assignment (PLAZA 5.0)

Genes assigned to this bin (4):
Atru.chr10.2329, Atru.chr10.2330, Atru.chr13.35, Atru.chr6.3243

MapMan bin: Cellular respiration > glycolysis > cytosolic glycolysis > phosphofructokinase activities > pyrophosphate-dependent phosphofructokinase
Identifier: 2.1.1.1.2
Parent bin: Cellular respiration > glycolysis > cytosolic glycolysis > phosphofructokinase activities
